Pathway: Tryptophan metabolism - Prunus persica (peach)
KEGG pathway pper00380
Organism: Prunus persica (peach) (Eukaryotes > Plants > Eudicots > Rose family)
Derived from the reference map by orthology, which does not show that the pathway is active here.
Class: Metabolism > Amino acid metabolism

## Melatonin biosynthesis, plants, tryptophan => serotonin => melatonin (module M00936, partly present)
1) L-Tryptophan => Tryptamine. L-Tryptophan <=> Tryptamine + CO2 (R00685, EC 4.1.1.105, 4.1.1.28). Catalysed by aromatic-L-amino-acid/L-tryptophan decarboxylase: 18779803, 18779575, 18782580, 18774593, 18766828.
2) Tryptamine => Serotonin. Reaction R12659. No gene is listed for this step.
3) Serotonin => N-Acetylserotonin. Acetyl-CoA + Serotonin <=> CoA + N-Acetylserotonin (R02911, EC 2.3.1.87). Catalysed by aralkylamine N-acetyltransferase: 18793399, 18775586.
4) N-Acetylserotonin => Melatonin. S-Adenosyl-L-methionine + N-Acetylserotonin <=> S-Adenosyl-L-homocysteine + Melatonin (R03130, EC 2.1.1.4). Catalysed by caffeic acid 3-O-methyltransferase / acetylserotonin O-methyltransferase / flavone 3'-O-methyltransferase: 18786738, 18776084, 18787303, 18786962, 18786300, 18790301, 18784868; acetylserotonin O-methyltransferase, plant: 109947814, 109948178, 109948539, 18783409, 18766324, 18767531, 18766547, 18768170, 18768114.

## Further reactions
5-Hydroxy-L-tryptophan => Serotonin. 5-Hydroxy-L-tryptophan <=> Serotonin + CO2 (R02701, EC 4.1.1.28). Catalysed by aromatic-L-amino-acid/L-tryptophan decarboxylase: 18779803, 18779575, 18782580, 18774593, 18766828.
3-Hydroxyanthranilate => Cinnavalininate. 2 3-Hydroxyanthranilate + 4 Oxygen <=> Cinnavalininate + 2 Superoxide + 2 Hydrogen peroxide + 2 H+ (R02670, EC 1.11.1.6). Catalysed by catalase: 18777304, 18776773.
Indole-3-acetate => 2-Oxoindole-3-acetate. Indole-3-acetate + 2-Oxoglutarate + Oxygen <=> 2-Oxoindole-3-acetate + Succinate + CO2 (R12501, EC 1.14.11.-). Catalysed by 2-oxoglutarate-dependent dioxygenase: 18771823.
Indole-3-acetaldehyde => Indole-3-acetate. Indole-3-acetaldehyde + NAD+ + H2O <=> Indole-3-acetate + NADH + H+ (R02678, EC 1.2.1.3). Catalysed by aldehyde dehydrogenase (NAD+): 18778473, 18769757, 18777134, 18788627, 18789616; aldehyde dehydrogenase family 7 member A1: 18770979.
Indolepyruvate => Indole-3-acetate. Indolepyruvate + NADPH + H+ + Oxygen <=> Indole-3-acetate + NADP+ + H2O + CO2 (R10181, EC 1.14.13.168). Catalysed by indole-3-pyruvate monooxygenase: 18768990, 18768794, 18768325, 18790202, 18791863, 18769328, 18767402, 18791716.
Indolepyruvate => L-Tryptophan. L-Methionine + Indolepyruvate <=> 4-Methylthio-2-oxobutanoic acid + L-Tryptophan (R12055, EC 2.6.1.-). Catalysed by aromatic aminotransferase: 18781994.
(Indol-3-yl)acetamide => Indole-3-acetate. (Indol-3-yl)acetamide + H2O <=> Indole-3-acetate + Ammonia (R03096, EC 3.5.1.4). Catalysed by amidase: 18766342, 18766761, 18766845, 18772318, 18768316.
Indolylmethylthiohydroximate => Indolylmethyl-desulfoglucosinolate. Indolylmethylthiohydroximate + UDP-glucose <=> Indolylmethyl-desulfoglucosinolate + UDP (R08164, EC 2.4.1.195). Catalysed by N-hydroxythioamide S-beta-glucosyltransferase: 18776421, 18794038.
L-Tryptophan => Indolepyruvate. L-Tryptophan + Pyruvate <=> Indolepyruvate + L-Alanine (R10180, EC 2.6.1.99). Catalysed by L-tryptophan---pyruvate aminotransferase: 18776298, 18792031, 18788121.
2-Oxoadipate => Glutaryl-CoA. 2-Oxoadipate + CoA + NAD+ <=> Glutaryl-CoA + CO2 + NADH + H+ (R01933, EC 1.2.1.-). Catalysed by dihydrolipoyl dehydrogenase: 18793393, 18789271; 2-oxoglutarate dehydrogenase E2 component (dihydrolipoamide succinyltransferase): 18782593, 18780785.
Crotonoyl-CoA => (S)-3-Hydroxybutanoyl-CoA. (S)-3-Hydroxybutanoyl-CoA <=> Crotonoyl-CoA + H2O (R03026, EC 4.2.1.17). Catalysed by enoyl-CoA hydratase: 18793057.
Acetoacetyl-CoA => Acetyl-CoA. 2 Acetyl-CoA <=> CoA + Acetoacetyl-CoA (R00238, EC 2.3.1.9). Catalysed by acetyl-CoA C-acetyltransferase: 18781883, 18780173.
5-Hydroxykynurenine => 5-Hydroxykynurenamine. 5-Hydroxykynurenamine + CO2 <=> 5-Hydroxykynurenine (R04909, EC 4.1.1.28). Catalysed by aromatic-L-amino-acid/L-tryptophan decarboxylase: 18779803, 18779575, 18782580, 18774593, 18766828.
5-Hydroxyindoleacetaldehyde => 5-Hydroxyindoleacetate. 5-Hydroxyindoleacetaldehyde + NAD+ + H2O <=> 5-Hydroxyindoleacetate + H+ + NADH (R04903, EC 1.2.1.3). Catalysed by aldehyde dehydrogenase (NAD+): 18778473, 18769757, 18777134, 18788627, 18789616; aldehyde dehydrogenase family 7 member A1: 18770979.
